One subsystem of EMBL GEMs Geopsychrobacter electrodiphilus DSM 16401, a genome-scale metabolic model of Geopsychrobacter electrodiphilus DSM 16401: 9 reactions and 13 genes.
The model file names no subsystems; reactions are grouped by the subsystem or pathway that their identifiers have in BiGG, VMH, KEGG or MetaCyc, so a group may be only a fragment of its pathway.

1. Fumarase, EC 4.2.1.2
   Fumarate + H2O <=> L-Malate  (cytosol)
   Genes: WP_020676095.1 or WP_026362168.1

2. Malate dehydrogenase, EC 1.1.1.37
   L-Malate + NAD+ <=> H+ + NADH + Oxaloacetate  (cytosol)
   Genes: WP_020676456.1 or WP_083928883.1

3. Citrate synthase, EC 2.3.3.3
   Acetyl-CoA + H2O + Oxaloacetate => Citrate + CoA + H+  (cytosol)
   Genes: WP_020675423.1

4. Aconitase, EC 4.2.1.3
   Citrate <=> Isocitrate  (cytosol)
   Genes: WP_020678245.1

5. Aconitase (half-reaction B, Isocitrate hydro-lyase), EC 4.2.1.3
   Cis-Aconitate + H2O <=> Isocitrate  (cytosol)
   Genes: WP_020676450.1 or WP_020678245.1

6. Isocitrate dehydrogenase (NADP), EC 1.1.1.42
   Isocitrate + NADP+ <=> 2-Oxoglutarate + CO2 + NADPH  (cytosol)
   Genes: WP_020676457.1

7. 2-Oxogluterate dehydrogenase, EC 2.3.1.61
   2-Oxoglutarate + CoA + NAD+ => CO2 + NADH + Succinyl-CoA  (cytosol)
   Genes: WP_020675146.1 and WP_020675147.1 and WP_020675148.1

8. Succinyl-CoA synthetase (ADP-forming), EC 6.2.1.5
   ATP + CoA + Succinate <=> ADP + Phosphate + Succinyl-CoA  (cytosol)
   Genes: WP_020674730.1 and WP_020674731.1

9. Aconitase (half-reaction A, Citrate hydro-lyase), EC 4.2.1.3
   Citrate <=> Cis-Aconitate + H2O  (cytosol)
   Genes: WP_020676450.1 or WP_020678245.1

Subsystem: Citric Acid Cycle